# DNA damage response > mismatch repair (MMR) > MSH2-x mismatch repair heterodimer components > component MSH6

Organism: Lupinus albus
Source: MapMan bin assignment (PLAZA 5.0)

Genes assigned to this bin (2):
- Lalb_Chr15g0078211
- Lalb_Chr18g0049161

Identifier: 14.7.1.3
Parent bin: DNA damage response > mismatch repair (MMR) > MSH2-x mismatch repair heterodimer components
